L-isoleucine biosynthesis in Colletotrichum salicis

Class: Amino-acid biosynthesis. Proteins placed by automatic annotation (unreviewed entries).

Sub-pathway: 2-oxobutanoate from L-threonine
Step 1 of 1: threonine ammonia-lyase (EC 4.3.1.19). Genes: CSAL01_02137 (A0A135V0C7)
  L-threonine = 2-oxobutanoate + NH4(+) [RHEA:22108]

Sub-pathway: L-isoleucine from 2-oxobutanoate
Step 1 of 4: acetolactate synthase (EC 2.2.1.6). Genes: CSAL01_04039 (A0A135U0L1)
  2 pyruvate + H(+) = (2S)-2-acetolactate + CO2 [RHEA:25249]
Step 2 of 4: ketol-acid reductoisomerase (NADP(+)) (EC 1.1.1.86); ketol-acid reductoisomerase [NAD(P)(+)] (EC 1.1.1.383). Genes: CSAL01_10868 (A0A135URZ6)
  (2R)-2,3-dihydroxy-3-methylbutanoate + NADP(+) = (2S)-2-acetolactate + NADPH + H(+) [RHEA:22068]
  (2R,3R)-2,3-dihydroxy-3-methylpentanoate + NADP(+) = (S)-2-ethyl-2-hydroxy-3-oxobutanoate + NADPH + H(+) [RHEA:13493]
Step 3 of 4: dihydroxy-acid dehydratase (EC 4.2.1.9). Genes: CSAL01_10637 (A0A135S421), CSAL01_12243 (A0A135U0R7), CSAL01_12849 (A0A135UZD9)
  (2R)-2,3-dihydroxy-3-methylbutanoate = 3-methyl-2-oxobutanoate + H2O [RHEA:24809]
  (2R,3R)-2,3-dihydroxy-3-methylpentanoate = (S)-3-methyl-2-oxopentanoate + H2O [RHEA:27694]

Not placed at a step:
Other members. Genes: CSAL01_00488 (A0A135SD84)
